L-proline biosynthesis in Antarctobacter albus

Class: Amino-acid biosynthesis. Proteins placed by automatic annotation (unreviewed entries).

Sub-pathway: L-glutamate 5-semialdehyde from L-glutamate
Step 1 of 2: glutamate 5-kinase (EC 2.7.2.11). Genes: proB (OA50_01201, A0A0B3S4T3)
  L-glutamate + ATP = L-glutamyl 5-phosphate + ADP [RHEA:14877]
Step 2 of 2: glutamate-5-semialdehyde dehydrogenase (EC 1.2.1.41). Genes: proA (OA50_01202, A0A0B3SU40)
  L-glutamate 5-semialdehyde + phosphate + NADP(+) = L-glutamyl 5-phosphate + NADPH + H(+) [RHEA:19541]

Sub-pathway: L-proline from L-glutamate 5-semialdehyde
Step 1 of 1: pyrroline-5-carboxylate reductase (EC 1.5.1.2). Genes: proC (OA50_00869, A0A0B3S5J9), proC (OA50_00790, A0A0B3S7N3)
  L-proline + NAD(+) = (S)-1-pyrroline-5-carboxylate + NADH + 2 H(+) [RHEA:14105]
  L-proline + NADP(+) = (S)-1-pyrroline-5-carboxylate + NADPH + 2 H(+) [RHEA:14109]
